Prlhr
Organism: Rattus norvegicus
Protein name: Prolactin-releasing peptide receptor

Ligands in cell-cell communication lists:
- Npy (Pro-neuropeptide Y): listed by ConnectomeDB2025; inferred from the human pair; PMID 15885496
- Prlh (Prolactin-releasing peptide): listed by ConnectomeDB2025; inferred from the human pair; PMID 11030716, 9607765